One subsystem of Path2Models BMID000000141232, a genome-scale metabolic model of Burkholderia vietnamiensis (strain G4 / LMG 22486): 32 reactions and 84 genes.
The model assigns no subsystems; reactions are grouped by the KEGG pathway of their KEGG reaction, so a group may be only a fragment of its pathway. Arrows are two-way because the pipeline did not curate directions.

1. 5-phosphoribosylamine:diphosphate phospho-alpha-D-ribosyltransferase (glutamate-amidating), EC 2.4.2.14
   H2O + L-glutamine zwitterion + 5-phosphoribosyl diphosphate <=> diphosphate(3-) + 5-phosphonato-D-ribosylaminium(1-) + L-glutamate  (intracellular)
   Genes: Bcep1808_4469 or MetaCyc_GJNA_4552_MONOMER

2. hydrogen-carbonate:L-glutamine amido-ligase (ADP-forming, carbamate-phosphorylating), EC 6.3.5.5
   H2O + 2 ATP + L-glutamine zwitterion + bicarbonate <=> 2 H(+) + carbamoyl phosphate(2-) + 2 ADP + L-glutamate + phosphate  (intracellular)
   Genes: Bcep1808_1243 or Bcep1808_1245 or MetaCyc_GJNA_1280_MONOMER or MetaCyc_GJNA_1282_MONOMER

3. carbamoyl-phosphate:L-aspartate carbamoyltransferase, EC 2.1.3.2
   H(+) + N-carbamoyl-L-aspartate(2-) + phosphate <=> carbamoyl phosphate(2-) + L-aspartate(1-)  (intracellular)
   Genes: Bcep1808_0801 or Bcep1808_5307 or MetaCyc_GJNA_824_MONOMER or MetaCyc_GJNA_5390_MONOMER

4. IMP:L-aspartate ligase (GDP-forming), EC 6.3.4.4
   H(+) + IMP(2-) + L-aspartate(1-) + GTP <=> 2 H(+) + GDP(2-) + N(6)-(1,2-dicarboxylatoethyl)-AMP(4-) + phosphate  (intracellular)
   Genes: Bcep1808_1728 or Bcep1808_5488 or MetaCyc_GJNA_1774_MONOMER or MetaCyc_GJNA_5571_MONOMER

5. N6-(1,2-dicarboxyethyl)AMP AMP-lyase (fumarate-forming), EC 4.3.2.2
   AMP + fumarate(2-) <=> N(6)-(1,2-dicarboxylatoethyl)-AMP(4-)  (intracellular)
   Genes: Bcep1808_0632 or MetaCyc_GJNA_653_MONOMER

6. L-aspartate:L-glutamine amido-ligase (AMP-forming), EC 6.3.5.4
   H2O + ATP + L-glutamine zwitterion + L-aspartate(1-) <=> H(+) + diphosphate(3-) + AMP + L-asparagine zwitterion + L-glutamate  (intracellular)
   Genes: Bcep1808_5331 or Bcep1808_1806 or Bcep1808_0384 or Bcep1808_0385 or Bcep1808_5510 or MetaCyc_GJNA_5414_MONOMER

7. L-Asparagine amidohydrolase, EC 3.5.1.1, 3.5.1.38, 3.5.5.4
   NH4(+) + L-aspartate(1-) <=> L-asparagine zwitterion + H2O  (intracellular)
   Genes: Bcep1808_1806 or Bcep1808_5331 or MetaCyc_GJNA_4714_MONOMER or MetaCyc_GJNA_1853_MONOMER

8. L-aspartate:ammonia ligase (AMP-forming), EC 6.3.1.1, 6.3.5.4
   H(+) + diphosphate(3-) + AMP + L-asparagine zwitterion <=> NH4(+) + ATP + L-aspartate(1-)  (intracellular)
   Genes: Bcep1808_1806 or Bcep1808_5331 or MetaCyc_GJNA_5414_MONOMER

9. aspartate racemase, EC 5.1.1.13
   D-aspartate(1-) <=> L-aspartate(1-)  (intracellular)
   Genes: Bcep1808_2223 or MetaCyc_GJNA_2281_MONOMER

10. L-Aspartic acid:oxygen oxidoreductase (deaminating), EC 1.4.3.15, 1.4.3.16, 1.4.3.2
   H2O + dioxygen + L-aspartate(1-) <=> NH4(+) + hydrogen peroxide + oxaloacetate  (intracellular)
   Genes: Bcep1808_2582

11. L-Aspartate ammonia-lyase, EC 3.5.1.38, 4.3.1.1
   NH4(+) + fumarate(2-) <=> L-aspartate(1-)  (intracellular)
   Genes: Bcep1808_4633 or MetaCyc_GJNA_4716_MONOMER

12. L-Citrulline:L-aspartate ligase (AMP-forming), EC 6.3.4.5
   H(+) + diphosphate(3-) + AMP + (N(omega)-L-arginino)succinate(1-) <=> L-citrulline zwitterion + ATP + L-aspartate(1-)  (intracellular)
   Genes: Bcep1808_4112 or MetaCyc_GJNA_4193_MONOMER

13. L-alanine:oxaloacetate aminotransferase, EC 2.6.1.12
   pyruvate + L-aspartate(1-) <=> L-alanine zwitterion + oxaloacetate  (intracellular)
   Genes: Bcep1808_1782 or Bcep1808_4791

14. L-Alanine:2-oxoglutarate aminotransferase, EC 2.6.1.2
   pyruvate + L-glutamate <=> 2-oxoglutarate + L-alanine zwitterion  (intracellular)
   Genes: Bcep1808_1782 or Bcep1808_4791

15. L-Glutamate:NADP+ oxidoreductase (transaminating), EC 1.4.1.13
   H(+) + 2-oxoglutarate + L-glutamine zwitterion + NADPH <=> NADP(+) + 2 L-glutamate  (intracellular)
   Genes: Bcep1808_0384 or Bcep1808_0385 or Bcep1808_5510 or Bcep1808_0634 or Bcep1808_5206 or Bcep1808_5331 or MetaCyc_GJNA_684_MONOMER

16. L-glutamate:NAD+ oxidoreductase (transaminating), EC 1.4.1.14
   H(+) + NADH(2-) + 2-oxoglutarate + L-glutamine zwitterion <=> NAD(+) + 2 L-glutamate  (intracellular)
   Genes: Bcep1808_0384 or Bcep1808_0385 or Bcep1808_5510 or Bcep1808_0634 or Bcep1808_5206 or Bcep1808_5331 or MetaCyc_GJNA_398_MONOMER or MetaCyc_GJNA_399_MONOMER

17. L-glutamate:NAD+ oxidoreductase (deaminating), EC 1.4.1.2, 1.4.1.3, 1.4.1.4
   H2O + NAD(+) + L-glutamate <=> H(+) + NADH(2-) + NH4(+) + 2-oxoglutarate  (intracellular)
   Genes: Bcep1808_5206 or Bcep1808_0634 or Bcep1808_0384 or Bcep1808_0385 or Bcep1808_5510 or MetaCyc_GJNA_5289_MONOMER

18. L-Glutamate:NADP+ oxidoreductase (deaminating), EC 1.4.1.13, 1.4.1.2, 1.4.1.3, 1.4.1.4
   H2O + NADP(+) + L-glutamate <=> H(+) + NH4(+) + 2-oxoglutarate + NADPH  (intracellular)
   Genes: Bcep1808_0634 or Bcep1808_0384 or Bcep1808_0385 or Bcep1808_5206 or Bcep1808_5510 or MetaCyc_GJNA_684_MONOMER

19. 4-aminobutanoate:2-oxoglutarate aminotransferase, EC 2.6.1.19
   4-oxobutanoate + L-glutamate <=> 4-aminobutanoate + 2-oxoglutarate  (intracellular)
   Genes: Bcep1808_3589 or MetaCyc_GJNA_3670_MONOMER

20. 4-aminobutyrate transaminase (pyruvate dependent), EC 2.6.1.-, 2.6.1.96
   4-oxobutanoate + L-alanine zwitterion <=> 4-aminobutanoate + pyruvate  (intracellular)
   Genes: Bcep1808_3589

21. L-Alanine:NAD+ oxidoreductase (deaminating), EC 1.4.1.1
   H2O + L-alanine zwitterion + NAD(+) <=> H(+) + NADH(2-) + NH4(+) + pyruvate  (intracellular)
   Genes: Bcep1808_4791 or Bcep1808_1782 or MetaCyc_GJNA_4874_MONOMER

22. Succinate-semialdehyde:NAD+ oxidoreductase, EC 1.2.1.16, 1.2.1.24
   2 H(+) + NADH(2-) + succinate(2-) <=> 4-oxobutanoate + H2O + NAD(+)  (intracellular)
   Genes: Bcep1808_3590 or Bcep1808_4941 or Bcep1808_4963 or Bcep1808_5591 or Bcep1808_6431

23. (S)-1-pyrroline-5-carboxylate:NAD+ oxidoreductase, EC 1.5.1.-, 1.5.1.12
   2 H2O + (S)-1-pyrroline-5-carboxylate + NAD(+) <=> H(+) + NADH(2-) + L-glutamate  (intracellular)
   Genes: Bcep1808_0122 or MetaCyc_GJNA_125_MONOMER

24. L-Glutamate:ammonia ligase (ADP-forming), EC 6.3.1.2
   H(+) + L-glutamine zwitterion + ADP + phosphate <=> NH4(+) + ATP + L-glutamate  (intracellular)
   Genes: Bcep1808_2228 or Bcep1808_2237 or Bcep1808_3080 or Bcep1808_5375 or Bcep1808_6787 or Bcep1808_3320 or MetaCyc_GJNA_5458_MONOMER or MetaCyc_GJNA_2287_MONOMER or MetaCyc_GJNA_2298_MONOMER or MetaCyc_GJNA_3153_MONOMER or MetaCyc_GJNA_6876_MONOMER

25. L-Glutamine amidohydrolase, EC 1.4.1.13, 1.4.7.1, 3.5.1.2, 3.5.1.38, 4.3.3.6, 6.3.5.4, 6.3.5.5
   H2O + L-glutamine zwitterion <=> NH4(+) + L-glutamate  (intracellular)
   Genes: Bcep1808_3320 or Bcep1808_2228 or Bcep1808_2237 or Bcep1808_3080 or Bcep1808_5375 or Bcep1808_6787 or MetaCyc_GJNA_684_MONOMER or MetaCyc_GJNA_1280_MONOMER or MetaCyc_GJNA_1282_MONOMER or MetaCyc_GJNA_3395_MONOMER or MetaCyc_GJNA_5414_MONOMER

26. (S)-1-pyrroline-5-carboxylate:NADP+ oxidoreductase, EC 1.5.1.12
   2 H2O + (S)-1-pyrroline-5-carboxylate + NADP(+) <=> H(+) + NADPH + L-glutamate  (intracellular)
   Genes: Bcep1808_0122

27. L-glutamine:D-fructose-6-phosphate isomerase (deaminating), EC 2.6.1.16
   L-glutamine zwitterion + beta-D-fructofuranose 6-phosphate(2-) <=> 2-ammonio-2-deoxy-D-glucopyranose 6-phosphate(1-) + L-glutamate  (intracellular)
   Genes: Bcep1808_2927 or Bcep1808_3070 or Bcep1808_3983 or Bcep1808_4144 or Bcep1808_4660 or MetaCyc_GJNA_3000_MONOMER or MetaCyc_GJNA_3143_MONOMER or MetaCyc_GJNA_4064_MONOMER or MetaCyc_GJNA_4225_MONOMER or MetaCyc_GJNA_4743_MONOMER

28. L-Aspartate:2-oxoglutarate aminotransferase, EC 2.6.1.1
   oxaloacetate + L-glutamate <=> 2-oxoglutarate + L-aspartate(1-)  (intracellular)
   Genes: Bcep1808_1782 or MetaCyc_GJNA_4965_MONOMER

29. N-Acetyl-L-aspartate amidohydrolase, EC 3.5.1.15
   H2O + N-acetyl-L-aspartate(2-) <=> acetate + L-aspartate(1-)  (intracellular)
   Genes: MetaCyc_GJNA_5544_MONOMER or MetaCyc_GJNA_3706_MONOMER or MetaCyc_GJNA_5062_MONOMER

30. Succinate-semialdehyde:NADP+ oxidoreductase, EC 1.2.1.16, 1.2.1.79
   2 H(+) + succinate(2-) + NADPH <=> 4-oxobutanoate + H2O + NADP(+)  (intracellular)
   Genes: Bcep1808_3590 or Bcep1808_4941 or Bcep1808_4963 or Bcep1808_5591 or Bcep1808_6431 or MetaCyc_GJNA_3671_MONOMER or MetaCyc_GJNA_5024_MONOMER or MetaCyc_GJNA_5542_MONOMER or MetaCyc_GJNA_5679_MONOMER or MetaCyc_GJNA_6520_MONOMER

31. L-Alanine:glyoxylate aminotransferase, EC 2.6.1.44
   pyruvate + glycine <=> L-alanine zwitterion + glyoxylate  (intracellular)
   Genes: Bcep1808_1782 or Bcep1808_4791

32. 2-(Nomega-L-arginino)succinate arginine-lyase (fumarate-forming), EC 4.3.2.1
   L-argininium(1+) + fumarate(2-) <=> (N(omega)-L-arginino)succinate(1-)  (intracellular)
   Genes: Bcep1808_2513 or Bcep1808_5167 or MetaCyc_GJNA_2583_MONOMER or MetaCyc_GJNA_5250_MONOMER

Genes: Bcep1808_4469, MetaCyc_GJNA_4552_MONOMER, Bcep1808_0632, MetaCyc_GJNA_653_MONOMER, Bcep1808_1728, Bcep1808_5488, MetaCyc_GJNA_1774_MONOMER, MetaCyc_GJNA_5571_MONOMER, Bcep1808_1243, Bcep1808_1245, MetaCyc_GJNA_1280_MONOMER, MetaCyc_GJNA_1282_MONOMER, Bcep1808_0801, Bcep1808_5307, MetaCyc_GJNA_824_MONOMER, MetaCyc_GJNA_5390_MONOMER, Bcep1808_5331, Bcep1808_1806, Bcep1808_0384, Bcep1808_0385, Bcep1808_5510, MetaCyc_GJNA_5414_MONOMER, MetaCyc_GJNA_4714_MONOMER, MetaCyc_GJNA_1853_MONOMER, Bcep1808_2223, MetaCyc_GJNA_2281_MONOMER, Bcep1808_2582, Bcep1808_4112, MetaCyc_GJNA_4193_MONOMER, Bcep1808_4633, MetaCyc_GJNA_4716_MONOMER, Bcep1808_2513, Bcep1808_5167, MetaCyc_GJNA_2583_MONOMER, MetaCyc_GJNA_5250_MONOMER, Bcep1808_1782, Bcep1808_4791, MetaCyc_GJNA_4874_MONOMER, Bcep1808_3590, Bcep1808_4941, Bcep1808_4963, Bcep1808_5591, Bcep1808_6431, MetaCyc_GJNA_3671_MONOMER, MetaCyc_GJNA_5024_MONOMER, MetaCyc_GJNA_5542_MONOMER, MetaCyc_GJNA_5679_MONOMER, MetaCyc_GJNA_6520_MONOMER, Bcep1808_0634, Bcep1808_5206, MetaCyc_GJNA_684_MONOMER, MetaCyc_GJNA_398_MONOMER, MetaCyc_GJNA_399_MONOMER, MetaCyc_GJNA_5289_MONOMER, Bcep1808_3589, MetaCyc_GJNA_3670_MONOMER, Bcep1808_2228, Bcep1808_2237, Bcep1808_3080, Bcep1808_5375, Bcep1808_6787, Bcep1808_3320, MetaCyc_GJNA_5458_MONOMER, MetaCyc_GJNA_2287_MONOMER, MetaCyc_GJNA_2298_MONOMER, MetaCyc_GJNA_3153_MONOMER, MetaCyc_GJNA_6876_MONOMER, MetaCyc_GJNA_3395_MONOMER, Bcep1808_0122, MetaCyc_GJNA_125_MONOMER, Bcep1808_2927, Bcep1808_3070, Bcep1808_3983, Bcep1808_4144, Bcep1808_4660, MetaCyc_GJNA_3000_MONOMER, MetaCyc_GJNA_3143_MONOMER, MetaCyc_GJNA_4064_MONOMER, MetaCyc_GJNA_4225_MONOMER, MetaCyc_GJNA_4743_MONOMER, MetaCyc_GJNA_4965_MONOMER, MetaCyc_GJNA_5544_MONOMER, MetaCyc_GJNA_3706_MONOMER, MetaCyc_GJNA_5062_MONOMER

Subsystem: Alanine, aspartate and glutamate metabolism